Glycine biosynthesis in Propioniferax innocua

Class: Amino-acid biosynthesis. Proteins placed by automatic annotation (unreviewed entries).

Sub-pathway: glycine from L-serine
Step 1 of 1: glycine hydroxymethyltransferase (EC 2.1.2.1). Genes: glyA (FB460_1887, A0A542ZCF7)
  (6R)-5,10-methylene-5,6,7,8-tetrahydrofolate + glycine + H2O = (6S)-5,6,7,8-tetrahydrofolate + L-serine [RHEA:15481]
